# Phytohormone action > signalling peptides > NCRP (non-cysteine-rich-peptide) category > PIP/PIPL-peptide activity > PIP/PIPL-precursor polypeptide

Organism: Eucalyptus grandis
Source: MapMan bin assignment (PLAZA 5.0)

Genes assigned to this bin (19):
Eucgr.F00161 Eucgr.F02277 Eucgr.H00330 Eucgr.H00332 Eucgr.H01291 Eucgr.H01292 Eucgr.H01293 Eucgr.H02229 Eucgr.H02231 Eucgr.H02232 Eucgr.H02233 Eucgr.H02234 Eucgr.H02235 Eucgr.H02236 Eucgr.H02240 Eucgr.H02243 Eucgr.I00782 Eucgr.L02141 LOC120287114

Identifier: 11.10.1.1.1
Parent bin: Phytohormone action > signalling peptides > NCRP (non-cysteine-rich-peptide) category > PIP/PIPL-peptide activity
